Thiamine diphosphate biosynthesis in Halopelagius inordinatus

Class: Cofactor biosynthesis. Proteins placed by automatic annotation (unreviewed entries).

Sub-pathway: 4-methyl-5-(2-phosphoethyl)-thiazole from 5-(2-hydroxyethyl)-4-methylthiazole
Step 1 of 1: hydroxyethylthiazole kinase (EC 2.7.1.50). Genes: thiM (SAMN04488063_1961, A0A1I2RMA6)
  5-(2-hydroxyethyl)-4-methylthiazole + ATP = 4-methyl-5-(2-phosphooxyethyl)-thiazole + ADP + H(+) [RHEA:24212]

Sub-pathway: thiamine phosphate from 4-amino-2-methyl-5-diphosphomethylpyrimidine and 4-methyl-5-(2-phosphoethyl)-thiazole
Step 1 of 1: thiamine phosphate synthase (EC 2.5.1.3). Genes: thiE (SAMN04488063_1960, A0A1I2RP02)
  4-methyl-5-(2-phosphooxyethyl)-thiazole + 4-amino-2-methyl-5-(diphosphooxymethyl)pyrimidine + H(+) = thiamine phosphate + diphosphate [RHEA:22328]
  2-(2-carboxy-4-methylthiazol-5-yl)ethyl phosphate + 4-amino-2-methyl-5-(diphosphooxymethyl)pyrimidine + 2 H(+) = thiamine phosphate + CO2 + diphosphate [RHEA:47848]
  2-[(2R,5Z)-2-carboxy-4-methylthiazol-5(2H)-ylidene]ethyl phosphate + 4-amino-2-methyl-5-(diphosphooxymethyl)pyrimidine + 2 H(+) = thiamine phosphate + CO2 + diphosphate [RHEA:47844]

Sub-pathway: thiamine diphosphate from thiamine phosphate
Step 1 of 1: thiamine-phosphate kinase (EC 2.7.4.16). Genes: thiL (SAMN04488063_2674, A0A1I2TMG5)
  thiamine phosphate + ATP = thiamine diphosphate + ADP [RHEA:15913]

Not placed at a step:
Member: tRNA uracil 4-sulfurtransferase (EC 2.8.1.4). Genes: thiI (SAMN04488063_2966, A0A1I2UQS9)
  [ThiI sulfur-carrier protein]-S-sulfanyl-L-cysteine + a uridine in tRNA + 2 reduced [2Fe-2S]-[ferredoxin] + ATP + H(+) = [ThiI sulfur-carrier protein]-L-cysteine + a 4-thiouridine in tRNA + 2 oxidized [2Fe-2S]-[ferredoxin] + AMP + diphosphate [RHEA:24176]
  [ThiS sulfur-carrier protein]-C-terminal Gly-Gly-AMP + S-sulfanyl-L-cysteinyl-[cysteine desulfurase] + AH2 = [ThiS sulfur-carrier protein]-C-terminal-Gly-aminoethanethioate + L-cysteinyl-[cysteine desulfurase] + A + AMP + 2 H(+) [RHEA:43340]
Member: sulfide-dependent adenosine diphosphate thiazole synthase (EC 2.4.2.59). Genes: thi4 (SAMN04488063_0728, A0A1I2MHG2)
  hydrogen sulfide + glycine + NAD(+) = ADP-5-ethyl-4-methylthiazole-2-carboxylate + nicotinamide + 3 H2O + H(+) [RHEA:55704]
